A KEGG organism pathway
Organism: Bos mutus (wild yak) (Eukaryotes > Animals > Mammals > Artiodactyla) (part 2 of 2)
Derived from the reference map by orthology, which does not show that the pathway is active here.

Genes
  102272803: LOW QUALITY PROTEIN: olfactory receptor 6C68 [K04257]
  102272838: olfactory receptor 2D3 [K04257]
  102272848: olfactory receptor 1E2 [K04257]
  102272854: olfactory receptor 8C8 [K04257]
  102272894: olfactory receptor 5AC1 [K04257]
  102272922: olfactory receptor 11H12 [K04257]
  102272933: LOW QUALITY PROTEIN: olfactory receptor 4C16 [K04257]
  102272953: olfactory receptor-like protein OLF2 [K04257]
  102273027: olfactory receptor 9S13 [K04257]
  102273032: LOW QUALITY PROTEIN: olfactory receptor-like protein OLF4 [K04257]
  102273086: olfactory receptor 7E24 [K04257]
  102273107: olfactory receptor 6C1 [K04257]
  102273112: olfactory receptor 5D13-like [K04257]
  102273114: LOW QUALITY PROTEIN: olfactory receptor 2AG1 [K04257]
  102273147: LOW QUALITY PROTEIN: olfactory receptor 6C2 [K04257]
  OR6S1 (102273164): olfactory receptor 6S1 [K04257]
  102273177: olfactory receptor 5AC1 [K04257]
  102273205: olfactory receptor 11G2 [K04257]
  102273215: olfactory receptor 4C6 [K04257]
  102273223: olfactory receptor 52B4 [K04257]
  102273262: olfactory receptor 51J1 [K04257]
  102273288: olfactory receptor 13H1 [K04257]
  102273298: olfactory receptor 4X2 [K04257]
  102273309: LOW QUALITY PROTEIN: olfactory receptor 9S13 [K04257]
  102273349: olfactory receptor 52A5 [K04257]
  102273353: olfactory receptor 7A17 [K04257]
  102273362: olfactory receptor 2G6 [K04257]
  102273372: olfactory receptor 6C75 [K04257]
  102273390: olfactory receptor 6C3 [K04257]
  102273455: olfactory receptor 8B12 [K04257]
  102273460: olfactory receptor 5AC1 [K04257]
  102273477: olfactory receptor 5B12-like [K04257]
  102273491: LOW QUALITY PROTEIN: olfactory receptor 4K3 [K04257]
  102273508: olfactory receptor 5H2 [K04257]
  102273509: olfactory receptor 2A2 [K04257]
  102273545: LOW QUALITY PROTEIN: olfactory receptor 51Q1 [K04257]
  102273588: olfactory receptor 10Q1 [K04257]
  102273589: olfactory receptor 4X2-like [K04257]
  102273596: olfactory receptor 2L2 [K04257]
  102273709: putative olfactory receptor 8G3 [K04257]
  102273740: olfactory receptor 8A1 [K04257]
  102273762: olfactory receptor 5B12 [K04257]
  102273775: olfactory receptor 4K15 [K04257]
  102273791: olfactory receptor 5H2 [K04257]
  102273831: olfactory receptor 51Q1 [K04257]
  102273869: olfactory receptor 1S1-like [K04257]
  102273870: olfactory receptor 4B1 [K04257]
  102273877: olfactory receptor 2L8 [K04257]
  102273922: olfactory receptor 9A1-like [K04257]
  102273942: olfactory receptor 7A17 [K04257]
  102274003: putative olfactory receptor 8G3 [K04257]
  102274014: olfactory receptor 6C2 [K04257]
  102274028: olfactory receptor 8A1 [K04257]
  102274034: olfactory receptor 5AC1 [K04257]
  102274051: olfactory receptor 5B12-like [K04257]
  102274065: olfactory receptor 4F21 [K04257]
  102274069: olfactory receptor 52A5 [K04257]
  102274078: olfactory receptor 5H2 [K04257]
  102274113: olfactory receptor 5V1 [K04257]
  102274121: olfactory receptor 51I2 [K04257]
  102274129: LOW QUALITY PROTEIN: olfactory receptor 51I2 [K04257]
  102274158: LOW QUALITY PROTEIN: olfactory receptor 9Q2 [K04257]
  102274159: olfactory receptor 4X2 [K04257]
  102274166: LOW QUALITY PROTEIN: olfactory receptor 2AJ1 [K04257]
  102274211: olfactory receptor 9A4 [K04257]
  102274228: olfactory receptor-like protein OLF4 [K04257]
  102274238: LOW QUALITY PROTEIN: putative olfactory receptor 2B8 [K04257]
  102274282: olfactory receptor 6C3 [K04257]
  102274349: olfactory receptor 4F4 [K04257]
  102274354: olfactory receptor 52A1 [K04257]
  102274355: olfactory receptor 4C16 [K04257]
  102274403: olfactory receptor 12D3 [K04257]
  102274440: olfactory receptor 1468 [K04257]
  102274453: olfactory receptor 2AJ1 [K04257]
  102274454: putative olfactory receptor 10D4 [K04257]
  102274507: olfactory receptor 7A17 [K04257]
  102274601: olfactory receptor 8A1 [K04257]
  OR6V1 (102274610): olfactory receptor 6V1 [K04257]
  102274623: olfactory receptor 5B12-like [K04257]
  102274635: olfactory receptor 4F6 [K04257]
  102274642: olfactory receptor 52A1 [K04257]
  102274652: olfactory receptor 5H19 [K04257]
  102274655: LOW QUALITY PROTEIN: olfactory receptor 4S1-like [K04257]
  102274734: olfactory receptor 52L1 [K04257]
  102274738: LOW QUALITY PROTEIN: olfactory receptor 9I1 [K04257]
  102274751: olfactory receptor 52D1-like [K04257]
  102274794: olfactory receptor 7A17 [K04257]
  102274805: olfactory receptor 2W3 [K04257]
  102274812: LOW QUALITY PROTEIN: olfactory receptor 8K3 [K04257]
  102274857: olfactory receptor 8D2 [K04257]
  102274864: olfactory receptor 8K3 [K04257]
  102274873: olfactory receptor 6C2 [K04257]
  102274890: olfactory receptor 8A1 [K04257]
  102274896: LOW QUALITY PROTEIN: olfactory receptor 52E8 [K04257]
  102274909: olfactory receptor 5B12-like [K04257]
  102274950: olfactory receptor 52H1 [K04257]
  102274966: olfactory receptor 2A2 [K04257]
  102274972: olfactory receptor 12D3 [K04257]
  102275012: olfactory receptor 9I1 [K04257]
  102275066: LOW QUALITY PROTEIN: olfactory receptor 7A17 [K04257]
  102275077: olfactory receptor 2B2 [K04257]
  102275113: olfactory receptor 5AN1-like [K04257]
  102275130: olfactory receptor 8B3-like [K04257]
  102275144: olfactory receptor 6C2 [K04257]
  102275154: olfactory receptor 11H4 [K04257]
  102275166: olfactory receptor 52K1 [K04257]
  102275180: olfactory receptor 5B12 [K04257]
  102275193: olfactory receptor 4F6 [K04257]
  102275228: olfactory receptor 2T27 [K04257]
  OR6Q1 (102275296): olfactory receptor 6Q1 [K04257]
  102275303: olfactory receptor 2T8 [K04257]
  102275308: olfactory receptor 10A5 [K04257]
  102275358: olfactory receptor 51I2 [K04257]
  102275367: putative olfactory receptor 2W6 [K04257]
  102275378: LOW QUALITY PROTEIN: olfactory receptor 4P4-like [K04257]
  102275385: olfactory receptor 6C76 [K04257]
  102275403: olfactory receptor 4C3D-like [K04257]
  102275422: olfactory receptor 8B3-like [K04257]
  102275433: olfactory receptor 6C2 [K04257]
  102275437: olfactory receptor 7A17 [K04257]
  102275443: olfactory receptor 11G2 [K04257]
  102275447: olfactory receptor 8B8-like [K04257]
  102275518: LOW QUALITY PROTEIN: olfactory receptor 52D1 [K04257]
  102275519: olfactory receptor 2T1 [K04257]
  102275557: olfactory receptor 52H1 [K04257]
  102275596: olfactory receptor 2T33 [K04257]
  102275665: olfactory receptor 1165 [K04257]
  102275729: olfactory receptor 11G2 [K04257]
  102275771: LOW QUALITY PROTEIN: olfactory receptor 4F6 [K04257]
  102275804: LOW QUALITY PROTEIN: olfactory receptor 52N4 [K04257]
  102275805: olfactory receptor 2T29 [K04257]
  102275825: olfactory receptor 2A1\/2A42 [K04257]
  102275839: olfactory receptor 52H1 [K04257]
  102275875: olfactory receptor 2T8 [K04257]
  102275931: LOW QUALITY PROTEIN: putative olfactory receptor 2W6 [K04257]
  102276005: olfactory receptor 11H6 [K04257]
  102276009: olfactory receptor 8G1 [K04257]
  102276049: olfactory receptor 4K14 [K04257]
  102276081: LOW QUALITY PROTEIN: olfactory receptor 52N4 [K04257]
  102276082: olfactory receptor 2T3 [K04257]
  102276104: olfactory receptor 2A1\/2A42 [K04257]
  102276122: olfactory receptor 52H1 [K04257]
  102276159: olfactory receptor 2T33 [K04257]
  102276181: olfactory receptor 8S1 [K04257]
  102276195: olfactory receptor 9A4 [K04257]
  102276272: olfactory receptor 9G4-like [K04257]
  102276295: olfactory receptor 8G1 [K04257]
  102276332: LOW QUALITY PROTEIN: olfactory receptor 4L1 [K04257]
  102276367: olfactory receptor 52N4 [K04257]
  102276368: olfactory receptor 2T29 [K04257]
  102276409: olfactory receptor 52H1 [K04257]
  OR2AK2 (102276448): olfactory receptor 2AK2 [K04257]
  102276473: olfactory receptor 8S1 [K04257]
  102276488: olfactory receptor 9A4 [K04257]
  102276579: LOW QUALITY PROTEIN: olfactory receptor 10A3 [K04257]
  102276615: olfactory receptor 4K13-like [K04257]
  102276642: putative olfactory receptor 56B2 [K04257]
  102276666: LOW QUALITY PROTEIN: putative olfactory receptor 2W6 [K04257]
  102276723: olfactory receptor 2T12 [K04257]
  102276741: olfactory receptor 2AG2 [K04257]
  102276748: olfactory receptor 8S1 [K04257]
  102276821: LOW QUALITY PROTEIN: olfactory receptor 2AG1 [K04257]
  102276857: olfactory receptor 10A3 [K04257]
  102276867: olfactory receptor 2F1 [K04257]
  102276888: olfactory receptor 4K13 [K04257]
  102276908: olfactory receptor 5V1 [K04257]
  102276915: LOW QUALITY PROTEIN: olfactory receptor 52N5 [K04257]
  102276916: olfactory receptor 2G6 [K04257]
  102276937: LOW QUALITY PROTEIN: olfactory receptor 2A7-like [K04257]
  102276959: olfactory receptor 52B4-like [K04257]
  102276992: LOW QUALITY PROTEIN: olfactory receptor 5J3-like [K04257]
  102276993: olfactory receptor 2T8 [K04257]
  102277136: olfactory receptor 10A3 [K04257]
  102277138: olfactory receptor 8G1 [K04257]
  102277150: olfactory receptor 2F1 [K04257]
  102277172: olfactory receptor 4L1 [K04257]
  102277202: LOW QUALITY PROTEIN: olfactory receptor 52N1 [K04257]
  102277203: olfactory receptor 2H1 [K04257]
  102277222: olfactory receptor 2A2 [K04257]
  102277231: olfactory receptor 52B2 [K04257]
  102277239: olfactory receptor 7A10 [K04257]
  OR13A1 (102277242): olfactory receptor 13A1 [K04257]
  102277281: LOW QUALITY PROTEIN: olfactory receptor 8J3 [K04257]
  102277282: olfactory receptor 2T27 [K04257]
  102277385: olfactory receptor 10H4 [K04257]
  102277422: olfactory receptor 10A3 [K04257]
  102277435: LOW QUALITY PROTEIN: olfactory receptor 10AC1 [K04257]
  102277451: olfactory receptor 4L1 [K04257]
  102277487: olfactory receptor 2T11 [K04257]
  OR6N1 (102277489): olfactory receptor 6N1 [K04257]
  102277504: olfactory receptor 9A4-like [K04257]
  102277513: LOW QUALITY PROTEIN: olfactory receptor 4C15-like [K04257]
  102277518: olfactory receptor 51H1 [K04257]
  102277525: olfactory receptor 7A17 [K04257]
  102277572: LOW QUALITY PROTEIN: olfactory receptor 2W3-like [K04257]
  102277578: olfactory receptor 5B2 [K04257]
  102277708: olfactory receptor 10G9-like [K04257]
  102277739: olfactory receptor 4K13 [K04257]
  102277771: LOW QUALITY PROTEIN: olfactory receptor 52N2 [K04257]
  102277775: olfactory receptor 6K3 [K04257]
  102277793: LOW QUALITY PROTEIN: olfactory receptor 4X2 [K04257]
  102277807: olfactory receptor 51G2 [K04257]
  102277850: olfactory receptor 6E1 [K04257]
  102277858: olfactory receptor 8K3 [K04257]
  102277860: olfactory receptor 2W3 [K04257]
  102277984: olfactory receptor 10A3 [K04257]
  OR4K13 (102278022): olfactory receptor 4K13 [K04257]
  102278057: olfactory receptor 52E8 [K04257]
  102278058: olfactory receptor 2T2 [K04257]
  OR6K6 (102278060): olfactory receptor 6K6 [K04257]
  OR4X1 (102278074): LOW QUALITY PROTEIN: olfactory receptor 4X1 [K04257]
  102278082: olfactory receptor 4C6 [K04257]
  102278088: olfactory receptor 51G1 [K04257]
  102278100: olfactory receptor 8C8 [K04257]
  OR8K5 (102278133): olfactory receptor 8K5 [K04257]
  102278259: olfactory receptor 8B3 [K04257]
  102278292: olfactory receptor 11H4 [K04257]
  102278301: olfactory receptor 8B3 [K04257]
  102278329: olfactory receptor 52E8 [K04257]
  102278330: olfactory receptor 2T6 [K04257]
  102278332: olfactory receptor 6N2 [K04257]
  102278374: LOW QUALITY PROTEIN: olfactory receptor 2AP1-like [K04257]
  102278376: olfactory receptor 13C3 [K04257]
  102278418: olfactory receptor 11L1 [K04257]
  102278471: olfactory receptor 1L6 [K04257]
  102278473: LOW QUALITY PROTEIN: olfactory receptor-like protein OLF3 [K04257]
  102278531: olfactory receptor 9K2-like [K04257]
  102278548: olfactory receptor 8B8 [K04257]
  102278586: LOW QUALITY PROTEIN: olfactory receptor 5M9-like [K04257]
  102278614: olfactory receptor 52E4 [K04257]
  102278618: olfactory receptor 6N2 [K04257]
  102278639: olfactory receptor 4P4-like [K04257]
  102278658: olfactory receptor 13C8 [K04257]
  102278695: olfactory receptor 8J3-like [K04257]
  102278747: olfactory receptor-like protein OLF3 [K04257]
  102278807: olfactory receptor 9K2-like [K04257]
  OR4E1 (102278813): LOW QUALITY PROTEIN: olfactory receptor 4E1 [K04257]
  102278830: olfactory receptor 2B11 [K04257]
  102278834: olfactory receptor 10D1B [K04257]
  102278859: olfactory receptor 4K1 [K04257]
  102278889: olfactory receptor 56A4 [K04257]
  102278893: olfactory receptor 6N1 [K04257]
  102278911: olfactory receptor 4B1 [K04257]
  102278932: olfactory receptor 6C74-like [K04257]
  102278936: olfactory receptor 13F1-like [K04257]
  102278974: olfactory receptor 8J3 [K04257]
  102278975: olfactory receptor 6E1 [K04257]
  102279022: olfactory receptor 1f45-like [K04257]
  102279024: LOW QUALITY PROTEIN: olfactory receptor 6B1 [K04257]
  102279087: LOW QUALITY PROTEIN: olfactory receptor 9K2 [K04257]
  102279102: olfactory receptor 8D2 [K04257]
  102279114: putative olfactory receptor 8G3 [K04257]
  102279136: olfactory receptor 4K15-like [K04257]
  102279171: olfactory receptor 56A3 [K04257]
  102279194: LOW QUALITY PROTEIN: olfactory receptor 51F1 [K04257]
  102279200: LOW QUALITY PROTEIN: olfactory receptor 4P4 [K04257]
  102279217: olfactory receptor 6C74 [K04257]
  102279218: olfactory receptor 2S2 [K04257]
  102279238: olfactory receptor 5AS1 [K04257]
  OR2Z1 (102279245): olfactory receptor 2Z1 [K04257]
  OR51G1 (102279257): LOW QUALITY PROTEIN: olfactory receptor 51G1 [K04257]
  102279312: olfactory receptor 2A5 [K04257]
  102279386: LOW QUALITY PROTEIN: olfactory receptor 8G1 [K04257]
  102279421: olfactory receptor 4K2 [K04257]
  102279442: olfactory receptor 1L8 [K04257]
  102279456: olfactory receptor 56A3 [K04257]
  102279477: LOW QUALITY PROTEIN: olfactory receptor 51F2 [K04257]
  102279503: olfactory receptor 13C7 [K04257]
  102279549: olfactory receptor 2H1-like [K04257]
  102279598: olfactory receptor 2A25 [K04257]
  102279633: LOW QUALITY PROTEIN: olfactory receptor 5D13-like [K04257]
  102279706: olfactory receptor 4K2 [K04257]
  102279726: olfactory receptor 1L8 [K04257]
  102279742: olfactory receptor 56A3 [K04257]
  102279779: olfactory receptor 6C75 [K04257]
  OR13D1 (102279780): LOW QUALITY PROTEIN: olfactory receptor 13D1 [K04257]
  102279829: olfactory receptor 6N2 [K04257]
  102279874: olfactory receptor 2A12 [K04257]
  102279888: putative olfactory receptor 5AK3 [K04257]
  102279952: putative olfactory receptor 8G3 [K04257]
  102279984: olfactory receptor 7A10 [K04257]
  102279986: olfactory receptor 4N5-like [K04257]
  102279997: olfactory receptor 226-like [K04257]
  102280006: olfactory receptor 1L8 [K04257]
  102280021: LOW QUALITY PROTEIN: olfactory receptor 56A3-like [K04257]
  102280106: olfactory receptor 10C1 [K04257]
  102280159: olfactory receptor 2A14 [K04257]
  102280177: LOW QUALITY PROTEIN: olfactory receptor 2J3-like [K04257]
  102280236: putative olfactory receptor 8G3 [K04257]
  102280269: olfactory receptor 7A17 [K04257]
  102280270: olfactory receptor 4N4C [K04257]
  102280282: LOW QUALITY PROTEIN: olfactory receptor 287-like [K04257]
  102280291: olfactory receptor 1L8 [K04257]
  102280299: olfactory receptor 13C2 [K04257]
  102280303: olfactory receptor 56A4 [K04257]
  102280378: olfactory receptor 13G1 [K04257]
  102280429: olfactory receptor 9K2-like [K04257]
  102280437: olfactory receptor 2A2 [K04257]
  102280513: putative olfactory receptor 8G2 [K04257]
  102280547: olfactory receptor 4S2 [K04257]
  102280578: olfactory receptor 56A4 [K04257]
  102280590: olfactory receptor 8J2 [K04257]
  102280640: olfactory receptor 5L1 [K04257]
  102280657: olfactory receptor 13A1 [K04257]
  102280708: olfactory receptor 5F1 [K04257]
  102280726: olfactory receptor 4P4 [K04257]
  102280744: LOW QUALITY PROTEIN: olfactory receptor 2B11-like [K04257]
  102280766: LOW QUALITY PROTEIN: olfactory receptor 51F1-like [K04257]
  102280810: olfactory receptor 52K1 [K04257]
  102280816: LOW QUALITY PROTEIN: olfactory receptor 51F1 [K04257]
  102280833: LOW QUALITY PROTEIN: olfactory receptor 4Q3-like [K04257]
  OR5C1 (102280851): olfactory receptor 5C1 [K04257]
  102280879: olfactory receptor 13C7 [K04257]
  102281005: LOW QUALITY PROTEIN: olfactory receptor 8K3 [K04257]
  102281022: olfactory receptor 5AK2 [K04257]
  102281024: olfactory receptor 10C1-like [K04257]
  102281095: LOW QUALITY PROTEIN: olfactory receptor 51F1 [K04257]
  102281113: olfactory receptor 11G2 [K04257]
  OR1K1 (102281130): olfactory receptor 1K1 isoform X2 [K04257]
  102281169: olfactory receptor 5T1-like [K04257]
  102281237: olfactory receptor 1A1-like [K04257]
  102281317: olfactory receptor 52B4 [K04257]
  102281321: olfactory receptor 4C3D-like [K04257]
  102281327: olfactory receptor-like protein DTMT [K04257]
  102281378: olfactory receptor 51H1 [K04257]
  102281424: LOW QUALITY PROTEIN: olfactory receptor 51Q1-like [K04257]
  102281517: olfactory receptor 51F2 [K04257]
  102281555: olfactory receptor 4A47-like [K04257]
  102281559: LOW QUALITY PROTEIN: olfactory receptor 10AG1 [K04257]
  102281605: LOW QUALITY PROTEIN: olfactory receptor 4A15 [K04257]
  102281614: olfactory receptor-like protein DTMT [K04257]
  102281647: olfactory receptor 8B3 [K04257]
  102281658: olfactory receptor 6C1-like [K04257]
  OR51S1 (102281660): LOW QUALITY PROTEIN: olfactory receptor 51S1 [K04257]
  102281674: olfactory receptor 4K14-like [K04257]
  102281720: LOW QUALITY PROTEIN: olfactory receptor 5T7-like [K04257]
  102281745: olfactory receptor-like protein OLF3 [K04257]
  102281753: olfactory receptor 13A1-like [K04257]
  102281763: putative olfactory receptor 4A4 [K04257]
  102281792: LOW QUALITY PROTEIN: olfactory receptor 51A7-like [K04257]
  102281831: olfactory receptor 5T1-like [K04257]
  102281866: olfactory receptor 4F3\/4F16\/4F29 [K04257]
  102281877: olfactory receptor 51G2 [K04257]
  102281881: LOW QUALITY PROTEIN: olfactory receptor 4C3D-like [K04257]
  102281894: olfactory receptor 51A4-like [K04257]
  OR5AU1 (102281919): olfactory receptor 5AU1 [K04257]
  102281925: olfactory receptor 8B3 [K04257]
  102281929: olfactory receptor 2M3 isoform X1 [K04257]
  102281941: olfactory receptor 51H1 [K04257]
  102281957: olfactory receptor 11H6-like [K04257]
  102282005: LOW QUALITY PROTEIN: olfactory receptor 8J2-like [K04257]
  102282025: olfactory receptor-like protein OLF3 [K04257]
  102282047: olfactory receptor 4P4 [K04257]
  102282096: LOW QUALITY PROTEIN: olfactory receptor 4A47 [K04257]
  102282147: olfactory receptor 52M1 [K04257]
  102282166: olfactory receptor 2L8 [K04257]
  102282204: olfactory receptor 2L8 [K04257]
  102282239: olfactory receptor 11G2 [K04257]
  102282305: olfactory receptor-like protein OLF3 [K04257]
  102282320: olfactory receptor 9G1 [K04257]
  102282331: olfactory receptor 5V1 [K04257]
  OR52R1 (102282344): olfactory receptor 52R1 [K04257]
  102282427: olfactory receptor 52K1 [K04257]
  102282433: olfactory receptor 4C3D [K04257]
  102282484: olfactory receptor 2L2 [K04257]
  102282502: LOW QUALITY PROTEIN: olfactory receptor-like protein DTMT [K04257]
  102282523: olfactory receptor 11G2 [K04257]
  102282585: olfactory receptor 2A14 [K04257]
  102282622: olfactory receptor 10C1 [K04257]
  OR51G2 (102282625): olfactory receptor 51G2 [K04257]
  102282643: olfactory receptor 4C46 [K04257]
  102282691: olfactory receptor 4F3\/4F16\/4F29 [K04257]
  102282704: olfactory receptor 52K2 [K04257]
  102282723: olfactory receptor 2T27 [K04257]
  102282758: olfactory receptor 8B3 [K04257]
  102282761: olfactory receptor 2M4 [K04257]
  102282771: olfactory receptor 6C1 [K04257]
  102282778: olfactory receptor-like protein DTMT [K04257]
  102282798: olfactory receptor 11H6 [K04257]
  102282832: LOW QUALITY PROTEIN: olfactory receptor 52P1 [K04257]
  102282905: olfactory receptor 2B11-like [K04257]
  102282925: olfactory receptor 4C13 [K04257]
  102282933: olfactory receptor 4A47 [K04257]
  102282982: olfactory receptor 4F15 [K04257]
  102283000: olfactory receptor 10A6 [K04257]
  102283010: olfactory receptor 2M5 [K04257]
  102283034: olfactory receptor 7A10 [K04257]
  102283040: olfactory receptor 8B3 [K04257]
  102283077: olfactory receptor 11G2 [K04257]
  102283109: LOW QUALITY PROTEIN: olfactory receptor 52P1 [K04257]
  102283187: olfactory receptor 2J3 [K04257]
  102283191: olfactory receptor 5V1 [K04257]
  102283296: LOW QUALITY PROTEIN: olfactory receptor 2AJ1 [K04257]
  102283330: olfactory receptor 2T12 [K04257]
  102283344: olfactory receptor-like protein DTMT [K04257]
  102283389: LOW QUALITY PROTEIN: olfactory receptor 52N4 [K04257]
  102283465: LOW QUALITY PROTEIN: olfactory receptor 9K2 [K04257]
  102283492: olfactory receptor 4C46 [K04257]
  102283499: olfactory receptor 4C3D [K04257]
  102283554: olfactory receptor 4C13 [K04257]
  102283563: olfactory receptor 52B4 [K04257]
  102283589: LOW QUALITY PROTEIN: olfactory receptor 5D18 [K04257]
  102283618: olfactory receptor 2L13 [K04257]
  102283633: olfactory receptor 1E2 [K04257]
  102283680: LOW QUALITY PROTEIN: putative olfactory receptor 56B2 [K04257]
  OR2C1 (102283699): olfactory receptor 2C1 [K04257]
  102283717: LOW QUALITY PROTEIN: olfactory receptor 4F15-like [K04257]
  102283737: olfactory receptor 10J4 [K04257]
  102283784: olfactory receptor 4D2 [K04257]
  102283830: olfactory receptor 51I2-like [K04257]
  102283835: olfactory receptor 14J1 [K04257]
  102283837: olfactory receptor 4C3D [K04257]
  102283843: LOW QUALITY PROTEIN: olfactory receptor 52B4-like [K04257]
  102283856: olfactory receptor 2T29 [K04257]
  102283885: olfactory receptor-like protein OLF4 [K04257]
  102283904: olfactory receptor 4F3\/4F16\/4F29 [K04257]
  102283908: olfactory receptor 10P22 [K04257]
  102283938: olfactory receptor 1F1 [K04257]
  102283991: LOW QUALITY PROTEIN: olfactory receptor 8B3-like [K04257]
  102284012: olfactory receptor 10J1 [K04257]
  102284033: olfactory receptor 13J1 [K04257]
  102284052: olfactory receptor 4C46 [K04257]
  102284059: olfactory receptor 4D1 [K04257]
  102284067: olfactory receptor 9S13 [K04257]
  102284104: LOW QUALITY PROTEIN: olfactory receptor 51V1 [K04257]
  102284129: olfactory receptor 2V1 [K04257]
  102284168: LOW QUALITY PROTEIN: putative olfactory receptor 8G3 [K04257]
  102284178: olfactory receptor 4F3\/4F16\/4F29 [K04257]
  102284215: olfactory receptor 1F1 [K04257]
  102284266: LOW QUALITY PROTEIN: olfactory receptor 7A10 [K04257]
  102284269: olfactory receptor 8B3 [K04257]
  102284291: olfactory receptor 10J5 [K04257]
  102284298: olfactory receptor 6C4 [K04257]
  102284335: olfactory receptor 4D2 [K04257]
  102284386: olfactory receptor 52P1 [K04257]
  102284396: olfactory receptor 8K3-like [K04257]
  102284398: LOW QUALITY PROTEIN: olfactory receptor 2A2 [K04257]
  102284439: putative olfactory receptor 8G2 [K04257]
  102284451: olfactory receptor 4F3\/4F16\/4F29 [K04257]
  102284507: LOW QUALITY PROTEIN: olfactory receptor 52E8 [K04257]
  102284546: olfactory receptor 4F15-like [K04257]
  102284549: olfactory receptor 8B4 [K04257]
  OR10P1 (102284579): olfactory receptor 10P1 [K04257]
  102284583: olfactory receptor 4A47 [K04257]
  102284613: olfactory receptor 4D1-like [K04257]
  102284661: LOW QUALITY PROTEIN: olfactory receptor 14J1 [K04257]
  102284676: LOW QUALITY PROTEIN: olfactory receptor 8K3 [K04257]
  102284678: olfactory receptor 2A2 [K04257]
  102284719: olfactory receptor 7A10 [K04257]
  102284734: olfactory receptor 4F4 [K04257]
  102284787: olfactory receptor 52E8 [K04257]
  102284790: olfactory receptor 7E178 [K04257]
  102284833: olfactory receptor 8B8 [K04257]
  102284847: olfactory receptor 4C6 [K04257]
  102284865: olfactory receptor 5D13-like [K04257]
  102284866: olfactory receptor 2AP1 [K04257]
  102284899: olfactory receptor 4D1 [K04257]
  102284952: olfactory receptor 52M1 [K04257]
  102284998: olfactory receptor 10D3 [K04257]
  102285009: olfactory receptor 4F15 [K04257]
  102285019: olfactory receptor 10A2 [K04257]
  102285031: olfactory receptor 4F3/4F16/4F29-like [K04257]
  102285042: olfactory receptor 2V1 [K04257]
  OR52E5 (102285064): olfactory receptor 52E5 [K04257]
  102285110: olfactory receptor 8B12 [K04257]
  102285131: olfactory receptor 10J1 [K04257]
  102285158: olfactory receptor 6C74 [K04257]
  102285177: olfactory receptor 4D1-like [K04257]
  102285200: olfactory receptor 7A17 [K04257]
  102285236: olfactory receptor 4A47 [K04257]
  102285270: olfactory receptor-like protein OLF4 [K04257]
  102285276: olfactory receptor 10D3 [K04257]
  102285283: LOW QUALITY PROTEIN: olfactory receptor 4F3\/4F16\/4F29 [K04257]
  OR10A4 (102285295): olfactory receptor 10A4 [K04257]
  102285308: olfactory receptor 4F3\/4F16\/4F29 [K04257]
  102285318: olfactory receptor 2V2 [K04257]
  102285342: olfactory receptor 56A3 [K04257]
  102285410: olfactory receptor 6C4 [K04257]
  102285460: olfactory receptor 10H1 [K04257]
  102285497: olfactory receptor 8S1 [K04257]
  102285556: olfactory receptor 10D1B [K04257]
  102285563: olfactory receptor 4F3\/4F16\/4F29 [K04257]
  OR2D3 (102285577): olfactory receptor 2D3 [K04257]
  102285588: olfactory receptor 4F3\/4F16\/4F29 [K04257]
  102285608: olfactory receptor 51I1 [K04257]
  102285625: olfactory receptor 56A4 [K04257]
  102285751: olfactory receptor 10H1-like [K04257]
  102285762: LOW QUALITY PROTEIN: olfactory receptor 5F1-like [K04257]
  102285856: olfactory receptor 4F3\/4F16\/4F29 [K04257]
  102285868: olfactory receptor 7A10 [K04257]
  102285882: LOW QUALITY PROTEIN: olfactory receptor 4F3\/4F16\/4F29 [K04257]
  102285952: olfactory receptor 8C8 [K04257]
  OR10A7 (102286003): olfactory receptor 10A7 [K04257]
  102286029: olfactory receptor 1L4-like [K04257]
  OR52W1 (102286051): olfactory receptor 52W1 [K04257]
  102286081: olfactory receptor-like protein OLF4 [K04257]
  102286135: olfactory receptor 4F6-like [K04257]
  102286157: olfactory receptor 4F3\/4F16\/4F29 [K04257]
  102286170: olfactory receptor 8S1 [K04257]
  102286174: olfactory receptor 10H4-like [K04257]
  102286206: olfactory receptor 8B8 [K04257]
  102286211: putative olfactory receptor 2B3 [K04257]
  102286229: olfactory receptor 8B12 [K04257]
  102286240: olfactory receptor 4A15 [K04257]
  102286281: olfactory receptor 5G3 [K04257]
  102286359: olfactory receptor 10J3 [K04257]
  102286408: LOW QUALITY PROTEIN: olfactory receptor 8B3-like [K04257]
  102286435: olfactory receptor 8U3 [K04257]
  102286438: olfactory receptor 4F3\/4F16\/4F29 [K04257]
  102286440: olfactory receptor 6N1 [K04257]
  102286455: olfactory receptor 8S1 [K04257]
  102286470: olfactory receptor 6E1 [K04257]
  102286476: LOW QUALITY PROTEIN: olfactory receptor 7E178 [K04257]
  102286492: LOW QUALITY PROTEIN: olfactory receptor 8B3-like [K04257]
  102286515: olfactory receptor 8A1 [K04257]
  102286568: LOW QUALITY PROTEIN: olfactory receptor 5G9-like [K04257]
  102286591: olfactory receptor 1L4 [K04257]
  102286613: olfactory receptor 2A12 [K04257]
  102286683: olfactory receptor 8B8-like [K04257]
  102286701: olfactory receptor 7A17 [K04257]
  102286711: LOW QUALITY PROTEIN: olfactory receptor 5AL1-like [K04257]
  102286716: olfactory receptor 4F3\/4F16\/4F29 [K04257]
  102286736: olfactory receptor 8S1 [K04257]
  102286742: LOW QUALITY PROTEIN: olfactory receptor 2T27 [K04257]
  102286760: LOW QUALITY PROTEIN: olfactory receptor 7E24 [K04257]
  102286859: putative olfactory receptor 5AK3 [K04257]
  102286884: olfactory receptor 1L1 [K04257]
  102286901: LOW QUALITY PROTEIN: olfactory receptor 4P4-like [K04257]
  102286905: olfactory receptor 2D2 isoform X2 [K04257]
  102286937: olfactory receptor 51H1-like [K04257]
  102286978: olfactory receptor 10N1-like [K04257]
  102286997: olfactory receptor 7A5 [K04257]
  102287007: LOW QUALITY PROTEIN: olfactory receptor 8U9-like [K04257]
  102287011: olfactory receptor 4F3\/4F16\/4F29 [K04257]
  102287026: olfactory receptor 8S1 [K04257]
  102287031: olfactory receptor 2M2 [K04257]
  102287060: olfactory receptor 8B8 isoform X1 [K04257]
  102287066: olfactory receptor 2G6 [K04257]
  102287140: putative olfactory receptor 5AK3 [K04257]
  102287167: LOW QUALITY PROTEIN: olfactory receptor 1L1 [K04257]
  102287185: LOW QUALITY PROTEIN: olfactory receptor 2D2-like [K04257]
  102287210: putative olfactory receptor 2W6 [K04257]
  102287265: olfactory receptor 10N1 [K04257]
  102287269: LOW QUALITY PROTEIN: olfactory receptor 10G9 [K04257]
  102287279: LOW QUALITY PROTEIN: olfactory receptor 4P4-like [K04257]
  102287294: olfactory receptor 5AL1 [K04257]
  102287312: olfactory receptor 8S1-like [K04257]
  102287316: olfactory receptor 2T27 [K04257]
  102287327: olfactory receptor 7E178 [K04257]
  102287344: LOW QUALITY PROTEIN: olfactory receptor 2G3 [K04257]
  102287349: olfactory receptor 2AT4 [K04257]
  102287381: olfactory receptor 4A47-like [K04257]
  102287396: LOW QUALITY PROTEIN: olfactory receptor 8K3 [K04257]
  102287456: olfactory receptor 1J4 [K04257]
  102287475: olfactory receptor 2D2 [K04257]
  102287500: olfactory receptor 2V2 [K04257]
  102287554: putative olfactory receptor 10D4 [K04257]
  102287559: olfactory receptor 10G4 [K04257]
  102287573: olfactory receptor-like protein OLF4 [K04257]
  102287574: olfactory receptor 5P1 [K04257]
  102287583: LOW QUALITY PROTEIN: olfactory receptor 5AL1 [K04257]
  102287604: olfactory receptor 8S1 [K04257]
  102287618: olfactory receptor 7E178 [K04257]
  102287632: putative olfactory receptor 2B8 [K04257]
  102287637: olfactory receptor 2AT4 [K04257]
  102287705: LOW QUALITY PROTEIN: olfactory receptor 5G3 [K04257]
  102287737: olfactory receptor 1J4-like [K04257]
  102287747: olfactory receptor 8S1 [K04257]
  102287757: olfactory receptor 2A12 [K04257]
  102287779: olfactory receptor 2S2 [K04257]
  102287788: olfactory receptor 5M5 [K04257]
  102287809: olfactory receptor-like protein OLF2 [K04257]
  102287836: LOW QUALITY PROTEIN: putative olfactory receptor 10D4 [K04257]
  102287839: olfactory receptor 10G4-like [K04257]
  102287850: olfactory receptor 4P4-like [K04257]
  102287868: LOW QUALITY PROTEIN: olfactory receptor 8U1 [K04257]
  102287907: LOW QUALITY PROTEIN: olfactory receptor 7E178 [K04257]
  102287924: olfactory receptor 2W1-like [K04257]
  102287930: olfactory receptor 2AT4 [K04257]
  102288023: olfactory receptor 1J4 [K04257]
  102288040: LOW QUALITY PROTEIN: olfactory receptor 7A17 [K04257]
  102288043: olfactory receptor 52B2 [K04257]
  102288063: olfactory receptor 13C7 [K04257]
  102288075: olfactory receptor 7A17 [K04257]
  102288092: LOW QUALITY PROTEIN: olfactory receptor-like protein OLF2 [K04257]
  OR10T2 (102288107): olfactory receptor 10T2 [K04257]
  102288116: putative olfactory receptor 10D4 [K04257]
  102288123: olfactory receptor 10G4-like [K04257]
  102288140: olfactory receptor 5P1 [K04257]
  102288152: LOW QUALITY PROTEIN: olfactory receptor 8J3 [K04257]
  102288170: olfactory receptor 8S1 [K04257]
  102288193: LOW QUALITY PROTEIN: olfactory receptor 7E178 [K04257]
  102288214: olfactory receptor 2H2 [K04257]
  102288227: olfactory receptor 7A10 [K04257]
  102288311: olfactory receptor 1N1 [K04257]
  102288329: LOW QUALITY PROTEIN: olfactory receptor 7A17 [K04257]
  102288354: olfactory receptor 13C7 [K04257]
  102288357: olfactory receptor 2AG1 [K04257]
  102288408: olfactory receptor 10N1 [K04257]
  106700500: olfactory receptor 5B12 [K04257]
  106700501: olfactory receptor 5B12 [K04257]
  106700503: olfactory receptor 9S13 [K04257]
  106700504: LOW QUALITY PROTEIN: olfactory receptor 7E178-like [K04257]
  106700506: olfactory receptor 8H1 [K04257]
  106700507: LOW QUALITY PROTEIN: olfactory receptor 9S13-like [K04257]
  106700526: olfactory receptor 5W2-like [K04257]
  106700534: LOW QUALITY PROTEIN: olfactory receptor 11H6-like [K04257]
  106700587: olfactory receptor 4P4-like [K04257]
  106700890: olfactory receptor 7E178-like [K04257]
  106700892: LOW QUALITY PROTEIN: olfactory receptor 7E178-like [K04257]
  106700893: LOW QUALITY PROTEIN: olfactory receptor 7E24 [K04257]
  106701075: olfactory receptor 6C2-like [K04257]
  106701080: olfactory receptor 5W2 [K04257]
  106701084: olfactory receptor 4C3D [K04257]
  106701140: olfactory receptor 2W1 [K04257]
  106701196: olfactory receptor 1J4 [K04257]
  106701197: olfactory receptor 1N2 [K04257]
  106701198: olfactory receptor 1J2 [K04257]
  106701199: olfactory receptor 1J4 [K04257]
  106701200: olfactory receptor 1J4 [K04257]
  106701221: olfactory receptor 4C13-like [K04257]
  106701295: olfactory receptor 7A17 [K04257]
  106701296: olfactory receptor 7A17 [K04257]
  106701314: olfactory receptor 5H2 [K04257]
  106701356: LOW QUALITY PROTEIN: olfactory receptor 4C46-like [K04257]
  106701362: LOW QUALITY PROTEIN: olfactory receptor 5T1-like [K04257]
  106701496: LOW QUALITY PROTEIN: olfactory receptor 5B3 [K04257]
  106701497: olfactory receptor 5B2 [K04257]
  106701561: olfactory receptor 7G2-like [K04257]
  106701630: LOW QUALITY PROTEIN: olfactory receptor-like protein OLF4 [K04257]
  106701674: olfactory receptor 2AG1-like [K04257]
  106701695: olfactory receptor 6C3-like [K04257]
  OR9K2 (106701739): LOW QUALITY PROTEIN: olfactory receptor 9K2 [K04257]
  OR51T1 (106701747): LOW QUALITY PROTEIN: olfactory receptor 51T1 [K04257]
  138984933: olfactory receptor 2H1-like [K04257]
  138984948: olfactory receptor 10C1-like [K04257]
  138984950: LOW QUALITY PROTEIN: olfactory receptor 2H2-like [K04257]
  138984973: olfactory receptor 2G3-like [K04257]
  138985845: LOW QUALITY PROTEIN: olfactory receptor 5AL1-like [K04257]
  138986218: olfactory receptor 10N1-like [K04257]
  138986220: olfactory receptor 8B3-like [K04257]
  138986221: olfactory receptor 8B12-like [K04257]
  138986866: olfactory receptor 5W2-like [K04257]
  138986867: olfactory receptor 5W2-like [K04257]
  138986868: olfactory receptor 5I1 [K04257]
  138987033: LOW QUALITY PROTEIN: olfactory receptor 6C76-like [K04257]
  138987294: LOW QUALITY PROTEIN: olfactory receptor 4P4-like [K04257]
  138987655: olfactory receptor 9A4-like [K04257]
  138987881: olfactory receptor 10C1-like [K04257]
  138987882: olfactory receptor 10C1-like [K04257]
  138988626: olfactory receptor 7D4-like [K04257]
  138988841: olfactory receptor 13C7-like [K04257]
  138988975: LOW QUALITY PROTEIN: olfactory receptor 13J1-like [K04257]
  138988976: olfactory receptor 13J1-like [K04257]
  138988977: olfactory receptor 13J1-like [K04257]
  138989220: olfactory receptor 5D13-like [K04257]
  138989473: olfactory receptor 6E1-like [K04257]
  OR10G3 (138989551): olfactory receptor 10G3 [K04257]
  138989584: olfactory receptor 4F21-like [K04257]
  138990017: LOW QUALITY PROTEIN: olfactory receptor 1G1-like [K04257]
  138990018: olfactory receptor 1L4-like [K04257]
  138990915: LOW QUALITY PROTEIN: olfactory receptor 51A7-like [K04257]
  138990919: olfactory receptor 6B9 [K04257]
  138990926: LOW QUALITY PROTEIN: olfactory receptor 4A15-like [K04257]
  138990931: olfactory receptor 5AN6-like [K04257]
  138990947: olfactory receptor 51I2-like [K04257]
  138992045: olfactory receptor 4A47-like [K04257]
  PRKACB (102269124): cAMP-dependent protein kinase catalytic subunit beta isoform X1 [K04345; EC 2.7.11.11]
  PRKACA (102281757): LOW QUALITY PROTEIN: cAMP-dependent protein kinase catalytic subunit alpha [K04345; EC 2.7.11.11]
  ARRB2 (102274804): beta-arrestin-2 isoform X1 [K04439]
  ARRB1 (102284170): beta-arrestin-1 isoform X4 [K04439]
  CAMK2A (102271451): calcium/calmodulin-dependent protein kinase type II subunit alpha [K04515; EC 2.7.11.17]
  CAMK2G (102279381): calcium/calmodulin-dependent protein kinase type II subunit gamma isoform X1 [K04515; EC 2.7.11.17]
  CAMK2D (102280002): calcium/calmodulin-dependent protein kinase type II subunit delta isoform X1 [K04515; EC 2.7.11.17]
  CAMK2B (102281822): calcium/calmodulin-dependent protein kinase type II subunit beta isoform X1 [K04515; EC 2.7.11.17]
  GNB1 (102270539): guanine nucleotide-binding protein G(I)/G(S)/G(T) subunit beta-1 [K04536]
  GNG7 (102266700): guanine nucleotide-binding protein G(I)/G(S)/G(O) subunit gamma-7 [K04543]
  GNG13 (102287565): guanine nucleotide-binding protein G(I)/G(S)/G(O) subunit gamma-13 [K04547]
  GNAL (102272478): guanine nucleotide-binding protein G(olf) subunit alpha isoform X1 [K04633]
  CNGA2 (102269977): cyclic nucleotide gated channel alpha 2 [K04949]
  CNGA3 (102270762): cyclic nucleotide gated channel alpha 3 [K04950]
  CNGA4 (102285022): cyclic nucleotide gated channel alpha 4 [K04951]
  CNGB1 (102288205): cyclic nucleotide gated channel beta 1 [K04952]
  SLC8A1 (102264471): sodium/calcium exchanger 1 isoform X3 [K05849]
  SLC8A3 (102268185): sodium/calcium exchanger 3 isoform X1 [K05849]
  SLC8A2 (102283501): sodium/calcium exchanger 2 [K05849]
  PRKG1 (102279305): protein kinase, cGMP-dependent, type I [K07376; EC 2.7.11.12]
  ADCY3 (102282732): adenylate cyclase type 3 [K08043; EC 4.6.1.1]
  102267198: olfactory guanylyl cyclase GC-D-like [K12321; EC 4.6.1.2]
  GUCY2D (102281141): guanylate cyclase 2D, retinal [K12321; EC 4.6.1.2]
  SLC24A4 (102277994): solute carrier family 24 member 4 [K13752]
  PDE1C (102265198): dual specificity calcium/calmodulin-dependent 3',5'-cyclic nucleotide phosphodiesterase 1C isoform X5 [K13755; EC 3.1.4.17]
  PDE1B (102268455): dual specificity calcium/calmodulin-dependent 3',5'-cyclic nucleotide phosphodiesterase 1B isoform X1 [K13755; EC 3.1.4.17]
  PDE1A (102275745): dual specificity calcium/calmodulin-dependent 3',5'-cyclic nucleotide phosphodiesterase 1A [K13755; EC 3.1.4.17]
  RGS2 (102272005): regulator of G-protein signaling 2 [K18154]
  PDE2A (102278787): phosphodiesterase 2A [K18283; EC 3.1.4.17]
  PRKG2 (102269763): protein kinase, cGMP-dependent, type II [K19477; EC 2.7.11.12]
  102270503: cGMP-dependent protein kinase 2-like [K19477; EC 2.7.11.12]
  ANO2 (102273143): anoctamin-2 [K19497]
  NCALD (102284635): neurocalcin delta [K19695]

Name of this pathway: Olfactory transduction - Bos mutus (wild yak)
KEGG pathway bom04740
